Organism: Glutamicibacter uratoxydans. Proteins placed by automatic annotation (unreviewed entries).

Other members. Genes: AUR04nite_17620 (A0A4Y4DRS5)

Pathway: phytoene biosynthesis (carotenoid biosynthesis) in Glutamicibacter uratoxydans.
